Vesicle trafficking > post-Golgi trafficking > target membrane fusion > membrane fusion complexes > Qb-type SNARE components > VTI-group component
Erigeron canadensis, MapMan bin assignment (PLAZA 5.0)

Identifier: 22.3.5.1.2.1
Parent bin: Vesicle trafficking > post-Golgi trafficking > target membrane fusion > membrane fusion complexes > Qb-type SNARE components

Genes assigned to this bin (4):
ECA232G0459, ECA232G4872, ECA234G4054, ECA246G0985
